# Cellular respiration > oxidative phosphorylation > NADH dehydrogenase complex > non-core modules > component P2

Organism: Chenopodium quinoa
Source: MapMan bin assignment (PLAZA 5.0)

Genes assigned to this bin (2):
- LOC110684631 (uncharacterized protein At2g27730, mitochondrial-like)
- LOC110684237 (uncharacterized protein At2g27730, mitochondrial-like)

Identifier: 2.4.1.4.9
Parent bin: Cellular respiration > oxidative phosphorylation > NADH dehydrogenase complex > non-core modules
